One subsystem of AGORA2 Kluyvera cryocrescens NBRC 102467, a genome-scale metabolic model of Kluyvera cryocrescens NBRC 102467, version 2.01: 22 reactions and 26 genes.
Reactions are grouped by the subsystem they have in other AGORA2 strains.

1. aconitase (half-reaction A, Citrate hydro-lyase), EC 4.2.1.3
   Citrate <-> cis-Aconitate + Water  (cytoplasm)
   Genes: acnB or (acnA and unknown gene)

2. aconitase (half-reaction B, Isocitrate hydro-lyase), EC 4.2.1.3
   cis-Aconitate + Water <-> Isocitrate  (cytoplasm)
   Genes: acnB or (acnA and unknown gene)

3. Isocitrate lyase, EC 4.1.3.1
   Isocitrate -> glyoxylate + Succinate  (cytoplasm)
   Genes: aceA

4. succinate dehydrogenase, EC 1.3.5.2
   Flavin adenine dinucleotide oxidized + Succinate <-> Flavin adenine dinucleotide reduced + Fumarate  (cytoplasm)
   Genes: sdhC or sdhD or (unknown gene and (sdhB or KCR01S_RS17200) and (sdhA or frdA)) or frdD or KCR01S_RS00775 or frdC

5. fumarate reductase, EC 1.3.99.1
   Fumarate + Menaquinol 8 -> Menaquinone 8 + Succinate  (cytoplasm)
   Genes: frdA or sdhA or (KCR01S_RS00775 and frdC and sdhC and sdhD and frdD and unknown gene) or ((KCR01S_RS17200 or sdhB) and (frdA or sdhA))

6. Malate dehydrogenase (menaquinone 8 as acceptor), EC 1.1.5.4
   L-malate + Menaquinone 8 -> Menaquinol 8 + Oxaloacetate  (cytoplasm)
   Genes: mqo

7. Malate Dehydrogenase, EC 1.1.1.299, 1.1.1.37
   L-malate + Nicotinamide adenine dinucleotide <-> proton + Nicotinamide adenine dinucleotide - reduced + Oxaloacetate  (cytoplasm)
   Genes: mdh

8. Oxaloacetate synthase, reversible, EC 2.3.3.1, 2.3.3.3, 4.1.3.7
   Citrate + Coenzyme A + proton <-> Acetyl-CoA + Water + Oxaloacetate  (cytoplasm)
   Genes: KCR01S_RS14575

9. phosphoenolpyruvate carboxykinase, EC 4.1.1.49
   ATP + Oxaloacetate -> ADP + Carbon dioxide + Phosphoenolpyruvate  (cytoplasm)
   Genes: pckA

10. succinate dehydrogenase (irreversible), EC 1.3.5.2
   Ubiquinone-8 + Succinate -> Fumarate + Ubiquinol-8  (cytoplasm)
   Genes: frdA or sdhA or (frdD and unknown gene and sdhD and sdhC and frdC and KCR01S_RS00775) or ((KCR01S_RS17200 or sdhB) and (sdhA or frdA))

11. fumarate reductase, EC 1.3.99.1
   2-Demethylmenaquinol 8 + Fumarate -> 2-Demethylmenaquinone 8 + Succinate  (cytoplasm)
   Genes: sdhA or frdA or (unknown gene and frdD and KCR01S_RS00775 and sdhD and sdhC and frdC) or ((sdhB or KCR01S_RS17200) and (frdA or sdhA))

12. succinyl-CoA synthetase (ADP-forming), EC 6.2.1.5
   ATP + Coenzyme A + Succinate <-> ADP + hydrogenphosphate + Succinyl-CoA  (cytoplasm)
   Genes: sucC and sucD

13. succinyl-CoA:enzyme N6-(dihydrolipoyl)lysine S-succinyltransferase, irreversible
   dihydrolipoamide + Succinyl-CoA -> S-Succinyldihydrolipoamide + Coenzyme A  (cytoplasm)
   Genes: odhB

14. 3-Carboxy-1-hydroxypropyl-ThPP:lipoamide, EC 1.2.4.2
   3-Carboxy-1-hydroxypropyl-ThPP + lipoamide <-> S-Succinyldihydrolipoamide + Thiamine diphosphate  (cytoplasm)
   Genes: sucA

15. 2-oxoglutarate dehydrogenase, EC 1.2.4.2
   2-Oxoglutarate + proton + Thiamine diphosphate -> 3-Carboxy-1-hydroxypropyl-ThPP + Carbon dioxide  (cytoplasm)
   Genes: sucA

16. fumarate reductase, EC 1.3.99.1
   Fumarate + Ubiquinol-8 -> Ubiquinone-8 + Succinate  (cytoplasm)

17. Fumarase, EC 4.2.1.2
   Fumarate + Water <-> L-malate  (cytoplasm)
   Genes: fumA or fumA or fumC

18. (S)-Malate:FAD oxidoreductase, irreversible
   Flavin adenine dinucleotide oxidized + L-malate -> Flavin adenine dinucleotide reduced + Oxaloacetate  (cytoplasm)
   Genes: mqo

19. Malate dehydrogenase (ubiquinone 8 as acceptor), EC 1.1.5.4
   L-malate + Ubiquinone-8 -> Oxaloacetate + Ubiquinol-8  (cytoplasm)
   Genes: mqo

20. malic enzyme (NAD), EC 1.1.1.38
   L-malate + Nicotinamide adenine dinucleotide -> Carbon dioxide + Nicotinamide adenine dinucleotide - reduced + Pyruvate  (cytoplasm)
   Genes: KCR01S_RS03365

21. Citrate Lyase, EC 4.1.3.6
   Citrate -> Acetate + Oxaloacetate  (cytoplasm)
   Genes: citE or citF or citD

22. succinate dehyrdogenase, EC 1.3.99.1
   Flavin adenine dinucleotide reduced + Ubiquinone-8 <-> Flavin adenine dinucleotide oxidized + Ubiquinol-8  (cytoplasm)
   Genes: ((sdhB or KCR01S_RS17200) and (frdA or sdhA)) or sdhC or sdhD

Genes: sucA, acnB, acnA, citE, citF, citD, frdA, sdhA, KCR01S_RS00775, frdC, sdhC, sdhD, frdD, KCR01S_RS17200, sdhB, fumA, fumC, aceA, mqo, mdh, KCR01S_RS03365, KCR01S_RS14575, pckA, sucC, sucD, odhB

Subsystem: Citric acid cycle